3',5'-cyclic di-GMP biosynthesis in Klebsiella indica

Class: Purine metabolism. Proteins placed by automatic annotation (unreviewed entries).

Member: diguanylate cyclase (EC 2.7.7.65). Genes: FE839_16075 (A0A5R9LE64)
  2 GTP = 3',3'-c-di-GMP + 2 diphosphate [RHEA:24898]
